L-proline degradation into L-glutamate in Octadecabacter ascidiaceicola

Class: Amino-acid degradation. Proteins placed by automatic annotation (unreviewed entries).

Sub-pathway: L-glutamate from L-proline
Step 2 of 2: L-glutamate gamma-semialdehyde dehydrogenase (EC 1.2.1.88); proline dehydrogenase (EC 1.5.5.2). Genes: putA (OCA8868_01342, A0A238K2U5)
  L-glutamate 5-semialdehyde + NAD(+) + H2O = L-glutamate + NADH + 2 H(+) [RHEA:30235]
  L-proline + a quinone = (S)-1-pyrroline-5-carboxylate + a quinol + H(+) [RHEA:23784]
